# Amino acid metabolism > biosynthesis > glutamate family > glutamate-derived amino acids > arginine > carbamoyl phosphate synthetase heterodimer > small subunit

Organism: Carpinus fangiana
Source: MapMan bin assignment (PLAZA 5.0)

Genes assigned to this bin (2):
- Cfa002865
- Cfa021606

Identifier: 4.1.1.1.2.1.2
Parent bin: Amino acid metabolism > biosynthesis > glutamate family > glutamate-derived amino acids > arginine > carbamoyl phosphate synthetase heterodimer
